Organism: Bradyrhizobium shewense. Proteins placed by automatic annotation (unreviewed entries).

Sub-pathway: UMP from uracil
Step 1 of 1: uracil phosphoribosyltransferase (EC 2.4.2.9). Genes: upp (GA0061098_100829, A0A1C3WIG4), upp (GA0061098_1011228, A0A1C3X2K1)
  UMP + diphosphate = 5-phospho-alpha-D-ribose 1-diphosphate + uracil [RHEA:13017]

Pathway: UMP biosynthesis via salvage pathway (pyrimidine metabolism) in Bradyrhizobium shewense.
